Photosynthesis > photophosphorylation > photosystem II > assembly > assembly factor (Psb32)
Erigeron canadensis, MapMan bin assignment (PLAZA 5.0)

Identifier: 1.1.1.3.12
Parent bin: Photosynthesis > photophosphorylation > photosystem II > assembly

Genes assigned to this bin (1):
- ECA232G3707
